# Selenocompound metabolism - Oceanobacillus oncorhynchi
KEGG pathway oon00450
Organism: Oceanobacillus oncorhynchi (Prokaryotes > Bacteria > Bacilli > Oceanobacillus)
Derived from the reference map by orthology, which does not show that the pathway is active here.
Class: Metabolism > Metabolism of other amino acids

## Reactions
* L-Selenocysteine => L-Alanine + Hydrogen selenide. L-Selenocysteine + Reduced acceptor <=> Hydrogen selenide + L-Alanine + Acceptor (R03599, EC 4.4.1.16). Catalysed by cysteine desulfurase / selenocysteine lyase: NP440_17085.
* Hydrogen selenide => Selenophosphoric acid. ATP + Hydrogen selenide + H2O <=> AMP + Selenophosphoric acid + Orthophosphate (R03595, EC 2.7.9.3). Catalysed by selenide, water dikinase: selD (NP440_05100).
* L-Seryl-tRNA(Sec) + Selenophosphoric acid => L-Selenocysteinyl-tRNA(Sec). L-Seryl-tRNA(Sec) + Selenophosphoric acid <=> L-Selenocysteinyl-tRNA(Sec) + Orthophosphate (R08219, EC 2.9.1.1). Catalysed by L-seryl-tRNA(Ser) seleniumtransferase: NP440_21825.
* Selenate => Adenylyl selenate. ATP + Selenate <=> Diphosphate + Adenylyl selenate (R04929, EC 2.7.7.4). Catalysed by sulfate adenylyltransferase: sat (NP440_10200), sat (NP440_17055).
* L-Selenocysteine => L-Selenocystathionine. O-Phosphorylhomoserine + L-Selenocysteine <=> L-Selenocystathionine + Orthophosphate (R04944, EC 2.5.1.48). Catalysed by cystathionine gamma-synthase: NP440_13295, NP440_06630.
* L-Selenocystathionine => Selenohomocysteine. L-Selenocystathionine + H2O <=> Selenohomocysteine + Ammonia + Pyruvate (R04941, EC 4.4.1.13). Catalysed by cysteine-S-conjugate beta-lyase: NP440_16700.
* L-Selenomethionine => Methaneselenol. L-Selenomethionine + H2O <=> Methaneselenol + Ammonia + 2-Oxobutanoate (R04770, EC 4.4.1.11). Catalysed by methionine-gamma-lyase: megL (NP440_20570).
* L-Selenomethionine => Selenomethionyl-tRNA(Met). ATP + L-Selenomethionine + tRNA(Met) <=> AMP + Diphosphate + Selenomethionyl-tRNA(Met) (R04773, EC 6.1.1.10). Catalysed by methionyl-tRNA synthetase: metG (NP440_00250).
* L-Selenocysteine => L-Selenocystathionine. O-Succinyl-L-homoserine + L-Selenocysteine <=> L-Selenocystathionine + Succinate (R04946, EC 2.5.1.48). Catalysed by cystathionine gamma-synthase: NP440_13295, NP440_06630.
* Selenite => Hydrogen selenide. Hydrogen selenide + 3 NADP+ + 3 H2O <=> Selenite + 3 NADPH + 5 H+ (R03596, EC 1.8.1.9). Catalysed by thioredoxin reductase (NADPH): trxB (NP440_08255), trxB (NP440_17600).
* Methylselenic acid => Methaneselenol. 2 NADPH + 2 H+ + Methylselenic acid <=> 2 NADP+ + 2 H2O + Methaneselenol (R09372, EC 1.8.1.9). Catalysed by thioredoxin reductase (NADPH): trxB.
